Terpenoid backbone biosynthesis in Empedobacter falsenii
Subsystem of 343874.12 (emmamglass/ProbioticsAndWomensHealth), a genome-scale metabolic model of Empedobacter falsenii. It holds 10 reactions and 9 genes.
The model file names no subsystems; reactions are grouped by the subsystem or pathway that their identifiers have in BiGG, VMH, KEGG or MetaCyc, so a group may be only a fragment of its pathway.
Gene identifiers with a prefix, such as tfr:BR63_04245, appear to be sequence matches in KEGG and can belong to other species.

1. (E)-4-hydroxy-3-methylbut-2-en-1-yl diphosphate reductase (rxn26481_c), EC 1.17.1.2
   1-Hydroxy-2-methyl-2-butenyl 4-diphosphate + NADH + H+ -> DMAPP + H2O + NAD  (cytosol)
   Genes: tfr:BR63_04245 or piv:NCTC13079_00754

2. Isopentenylpyrophosphate Isomerase (rxn19936_c), EC 5.3.3.2
   Isopentenyldiphosphate <-> DMAPP  (cytosol)
   Genes: efal:FH779_13360

3. (2E,6E)-farnesyl diphosphate synthetase (rxn38135_c), EC 2.5.1.1
   Isopentenyldiphosphate + DMAPP -> PPi + H+ + Geranyldiphosphate  (cytosol)
   Genes: efal:FH779_10565

4. (2E,6E)-farnesyl diphosphate synthase (rxn38104_c), EC 2.5.1.10
   Geranyldiphosphate + Isopentenyldiphosphate -> Farnesyldiphosphate + PPi + H+  (cytosol)
   Genes: efal:FH779_10565

5. Trans,Trans-Farnesyl-Diphosphate:Isopentenyl-Diphosphate Farnesyltranstransferase (rxn38099_c), EC 2.5.1.29
   Isopentenyldiphosphate + Farnesyldiphosphate -> PPi + H+ + Geranylgeranyl diphosphate  (cytosol)
   Genes: efal:FH779_10565

6. (2E,6E)-Farnesyl-Diphosphate:Isopentenyl-Diphosphate Farnesyltranstransferase (Adding 5 Isopentenyl Units) (rxn09037_c), EC 2.5.1.90
   5 Isopentenyldiphosphate + Farnesyldiphosphate -> 5 PPi + 5 H+ + Farnesylfarnesylgeraniol  (cytosol)
   Genes: efal:FH779_05930

7. (E)-4-hydroxy-3-methylbut-2-en-1-yl diphosphate reductase (rxn19956_c), EC 1.17.1.2
   NADPH + H+ + 1-Hydroxy-2-methyl-2-butenyl 4-diphosphate -> Isopentenyldiphosphate + H2O + NADP  (cytosol)
   Genes: tfr:BR63_04245 or piv:NCTC13079_00754

8. Di-Trans,Poly-Cis-Decaprenyl-Diphosphate:Isopentenyl-Diphosphate (rxn32376_c), EC 2.5.1.31
   trans,trans,cis-Geranylgeranyl diphosphate + 7 Isopentenyldiphosphate -> 7 PPi + 7 H+ + Bactoprenyl diphosphate  (cytosol)
   Genes: efal:FH779_00325

9. Hydroxymethylglutaryl-Coa Reductase (rxn37685_c), EC 1.1.1.88
   Mevalonic acid + 2 NAD + CoA <-> 2 NADH + 2 H+ + HMG-CoA  (cytosol)
   Genes: efal:FH779_16255 or tmp:F9Y86_05025

10. Atp:(R)-5-Diphosphomevalonate Carboxy-Lyase (Adding Atp; Isopentenyl-Diphosphate-Forming) (rxn00829_c), EC 4.1.1.33
   5-diphosphomevalonate + ATP -> Isopentenyldiphosphate + ADP + Phosphate + CO2  (cytosol)
   Genes: efal:FH779_15620